Streptomycin biosynthesis - Roseburia intestinalis XB6B4
KEGG pathway rix00521
Organism: Roseburia intestinalis XB6B4 (Prokaryotes > Bacteria > Clostridia > Roseburia)
Derived from the reference map by orthology, which does not show that the pathway is active here.
Class: Metabolism > Biosynthesis of other secondary metabolites

Streptomycin is an aminocyclitol-aminoglycoside antibiotic produced by Streptomyces griseus. Streptomycin consists of aminocyclitol (streptidine), 6-deoxyhexose (streptose), and N-methyl-L-glucosamine moieties, which are formed by independent biosynthetic pathways. All of the moieties are derived from D-glucose. The streptidine moiety is synthesized via myo-inositol, which is then oxidized at C-1 and transaminated to give scyllo-inosamine. After phosphorylation, the compound is transamidinated by arginine. The same procedure is repeated at the C-3 position. The streptose moiety is made from D-glucose via a dTDP-glucose pathway. The exact biosynthetic route for the N-methyl-L-glucosamine moiety is unknown, though the biosynthetic gene cluster have been proposed.

dTDP-L-Rha biosynthesis, Glc-1P => dTDP-L-Rha (module M00793, complete in this genome):
Step 1: D-Glucose 1-phosphate => dTDP-glucose. dTTP + D-Glucose 1-phosphate <=> Diphosphate + dTDP-glucose (R02328, EC 2.7.7.24). Catalysed by glucose-1-phosphate thymidylyltransferase: RO1_34760.
Step 2: dTDP-glucose => dTDP-4-oxo-6-deoxy-D-glucose. dTDP-glucose <=> dTDP-4-oxo-6-deoxy-D-glucose + H2O (R06513, EC 4.2.1.46). Catalysed by dTDP-glucose 4,6-dehydratase: RO1_34750.
Step 3: dTDP-4-oxo-6-deoxy-D-glucose <=> dTDP-4-dehydro-beta-L-rhamnose (R06514, EC 5.1.3.13). Catalysed by dTDP-4-dehydrorhamnose 3,5-epimerase: RO1_20340, RO1_34770.
Step 4: dTDP-4-dehydro-beta-L-rhamnose => dTDP-L-rhamnose. dTDP-L-rhamnose + NADP+ <=> dTDP-4-dehydro-beta-L-rhamnose + NADPH + H+ (R02777, EC 1.1.1.133). Catalysed by dTDP-4-dehydrorhamnose reductase: RO1_34710.

Further reactions:
* D-Glucose 1-phosphate <=> D-Glucose 6-phosphate (R08639, EC 5.4.2.2). Catalysed by phosphoglucomutase: RO1_18010, RO1_37000.
* 1D-myo-Inositol 3-phosphate => myo-Inositol. 1D-myo-Inositol 3-phosphate + H2O <=> myo-Inositol + Orthophosphate (R01187, EC 3.1.3.25). Catalysed by myo-inositol-1(or 4)-monophosphatase: RO1_26250.
* D-Glucose => D-Glucose 6-phosphate. ATP + D-Glucose <=> ADP + D-Glucose 6-phosphate (R00299, EC 2.7.1.2). Catalysed by glucokinase: RO1_41270, RO1_41480.

Modules complete in this genome:
* dTDP-L-Rha biosynthesis, Glc-1P => dTDP-L-Rha (M00793)
